Organism: Desulfuromonas soudanensis. Proteins placed by automatic annotation (unreviewed entries).

Member: 6-carboxytetrahydropterin synthase (EC 4.1.2.50). Genes: queD (DSOUD_1839, A0A0M5IL17)
  7,8-dihydroneopterin 3'-triphosphate + H2O = 6-carboxy-5,6,7,8-tetrahydropterin + triphosphate + acetaldehyde + 2 H(+) [RHEA:27966]
Member: 7-carboxy-7-deazaguanine synthase (EC 4.3.99.3). Genes: queE (DSOUD_1840, A0A0M4DHP4)
  6-carboxy-5,6,7,8-tetrahydropterin + H(+) = 7-carboxy-7-carbaguanine + NH4(+) [RHEA:27974]
Member: 7-cyano-7-deazaguanine synthase (EC 6.3.4.20). Genes: queC (DSOUD_3570, A0A0M4D4I6)
  7-carboxy-7-carbaguanine + NH4(+) + 2 ATP = 7-cyano-7-carbaguanine + 2 AMP + 2 diphosphate + 2 H(+) [RHEA:27982]

Pathway: 7-cyano-7-deazaguanine biosynthesis (purine metabolism) in Desulfuromonas soudanensis.
